MapMan bin: RNA biosynthesis > transcriptional regulation > transcriptional repression > transcriptional repressor (NF-X1)
Species: Gossypium hirsutum
Database: MapMan bin assignment (PLAZA 5.0)
Identifier: 15.5.51.5
Parent bin: RNA biosynthesis > transcriptional regulation > transcriptional repression

Genes assigned to this bin (4):
Gohir.D06G169000 Gohir.A06G163400 Gohir.D09G051100 Gohir.A09G049800
